Pathway: Lysine biosynthesis - Aquirufa lenticrescens
KEGG pathway alen00300
Organism: Aquirufa lenticrescens (Prokaryotes > Bacteria > Bacteroidota > Aquirufa)
Projected from a reference pathway through KEGG orthologs, so not all of it need apply to this organism.
Class: Metabolism > Amino acid metabolism

## Lysine biosynthesis, DAP aminotransferase pathway, aspartate => lysine (module M00527, complete in this genome)
(1) L-Aspartate => 4-Phospho-L-aspartate. ATP + L-Aspartate <=> ADP + 4-Phospho-L-aspartate (R00480, EC 2.7.2.4). Catalysed by aspartate kinase: G9X62_06955; bifunctional aspartokinase / homoserine dehydrogenase 1: thrA (G9X62_09315).
(2) 4-Phospho-L-aspartate => L-Aspartate 4-semialdehyde. L-Aspartate 4-semialdehyde + Orthophosphate + NADP+ <=> 4-Phospho-L-aspartate + NADPH + H+ (R02291, EC 1.2.1.11). Catalysed by aspartate-semialdehyde dehydrogenase: G9X62_07285.
(3) L-Aspartate 4-semialdehyde => (2S,4S)-4-Hydroxy-2,3,4,5-tetrahydrodipicolinate. L-Aspartate 4-semialdehyde + Pyruvate <=> (2S,4S)-4-Hydroxy-2,3,4,5-tetrahydrodipicolinate + H2O (R10147, EC 4.3.3.7). Catalysed by 4-hydroxy-tetrahydrodipicolinate synthase: G9X62_10330.
(4) (2S,4S)-4-Hydroxy-2,3,4,5-tetrahydrodipicolinate => 2,3,4,5-Tetrahydrodipicolinate. 2,3,4,5-Tetrahydrodipicolinate + NAD+ + H2O <=> (2S,4S)-4-Hydroxy-2,3,4,5-tetrahydrodipicolinate + NADH + H+ (R04198, EC 1.17.1.8). Catalysed by 4-hydroxy-tetrahydrodipicolinate reductase: dapB (G9X62_11180). Alternatively: 2,3,4,5-Tetrahydrodipicolinate + NADP+ + H2O <=> (2S,4S)-4-Hydroxy-2,3,4,5-tetrahydrodipicolinate + NADPH + H+ (R04199, EC 1.17.1.8). Catalysed by 4-hydroxy-tetrahydrodipicolinate reductase: dapB.
(5) 2,3,4,5-Tetrahydrodipicolinate <=> LL-2,6-Diaminoheptanedioate. LL-2,6-Diaminoheptanedioate + 2-Oxoglutarate <=> 2,3,4,5-Tetrahydrodipicolinate + L-Glutamate + H2O (R07613, EC 2.6.1.83). Catalysed by LL-diaminopimelate aminotransferase: G9X62_02140.
(6) LL-2,6-Diaminoheptanedioate <=> meso-2,6-Diaminoheptanedioate (R02735, EC 5.1.1.7). Catalysed by diaminopimelate epimerase: G9X62_02760.
(7) meso-2,6-Diaminoheptanedioate => L-Lysine. meso-2,6-Diaminoheptanedioate <=> L-Lysine + CO2 (R00451, EC 4.1.1.20). Catalysed by diaminopimelate decarboxylase: lysA (G9X62_00470).

## Lysine biosynthesis, succinyl-DAP pathway, aspartate => lysine (module M00016, partly present)
(1) L-Aspartate => 4-Phospho-L-aspartate. Reaction R00480 (G9X62_06955, thrA), as in step 1 of module M00527.
(2) 4-Phospho-L-aspartate => L-Aspartate 4-semialdehyde. Reaction R02291 (G9X62_07285), as in step 2 of module M00527.
(3) L-Aspartate 4-semialdehyde => (2S,4S)-4-Hydroxy-2,3,4,5-tetrahydrodipicolinate. Reaction R10147 (G9X62_10330), as in step 3 of module M00527.
(4) (2S,4S)-4-Hydroxy-2,3,4,5-tetrahydrodipicolinate => 2,3,4,5-Tetrahydrodipicolinate. Reaction R04198 (dapB), as in step 4 of module M00527. Alternatively: Reaction R04199 (dapB), as in step 4 of module M00527.
(5) 2,3,4,5-Tetrahydrodipicolinate => N-Succinyl-2-L-amino-6-oxoheptanedioate. Succinyl-CoA + 2,3,4,5-Tetrahydrodipicolinate + H2O <=> CoA + N-Succinyl-2-L-amino-6-oxoheptanedioate (R04365, EC 2.3.1.117). Catalysed by 2,3,4,5-tetrahydropyridine-2,6-dicarboxylate N-succinyltransferase: G9X62_09555.
(6) N-Succinyl-2-L-amino-6-oxoheptanedioate <=> N-Succinyl-LL-2,6-diaminoheptanedioate. N-Succinyl-LL-2,6-diaminoheptanedioate + 2-Oxoglutarate <=> N-Succinyl-2-L-amino-6-oxoheptanedioate + L-Glutamate (R04475, EC 2.6.1.17). Catalysed by acetylornithine/N-succinyldiaminopimelate aminotransferase: G9X62_03360.
(7) N-Succinyl-LL-2,6-diaminoheptanedioate => LL-2,6-Diaminoheptanedioate. Reaction R02734. No gene is listed for this step.
(8) LL-2,6-Diaminoheptanedioate <=> meso-2,6-Diaminoheptanedioate. Reaction R02735 (G9X62_02760), as in step 6 of module M00527.
(9) meso-2,6-Diaminoheptanedioate => L-Lysine. Reaction R00451 (lysA), as in step 7 of module M00527.

## Further reactions
* meso-2,6-Diaminoheptanedioate => UDP-N-acetylmuramoyl-L-alanyl-gamma-D-glutamyl-meso-2,6-diaminopimelate. ATP + UDP-N-acetylmuramoyl-L-alanyl-D-glutamate + meso-2,6-Diaminoheptanedioate <=> ADP + Orthophosphate + UDP-N-acetylmuramoyl-L-alanyl-gamma-D-glutamyl-meso-2,6-diaminopimelate (R02788, EC 6.3.2.13). Catalysed by UDP-N-acetylmuramoyl-L-alanyl-D-glutamate--2,6-diaminopimelate ligase: G9X62_01770.
* UDP-N-acetylmuramoyl-L-alanyl-gamma-D-glutamyl-meso-2,6-diaminopimelate => UDP-N-acetylmuramoyl-L-alanyl-D-glutamyl-6-carboxy-L-lysyl-D-alanyl-D-alanine. ATP + UDP-N-acetylmuramoyl-L-alanyl-gamma-D-glutamyl-meso-2,6-diaminopimelate + D-Alanyl-D-alanine <=> ADP + Orthophosphate + UDP-N-acetylmuramoyl-L-alanyl-D-glutamyl-6-carboxy-L-lysyl-D-alanyl-D-alanine (R04617, EC 6.3.2.10). Catalysed by Alr-MurF fusion protein: G9X62_00865; UDP-N-acetylmuramoyl-tripeptide--D-alanyl-D-alanine ligase: G9X62_03840.
* L-Homoserine <=> L-Aspartate 4-semialdehyde. L-Homoserine + NAD+ <=> L-Aspartate 4-semialdehyde + NADH + H+ (R01773, EC 1.1.1.3). Catalysed by bifunctional aspartokinase / homoserine dehydrogenase 1: thrA.
* L-Homoserine <=> L-Aspartate 4-semialdehyde. L-Homoserine + NADP+ <=> L-Aspartate 4-semialdehyde + NADPH + H+ (R01775, EC 1.1.1.3). Catalysed by bifunctional aspartokinase / homoserine dehydrogenase 1: thrA.

## Modules complete in this genome
* Lysine biosynthesis, DAP aminotransferase pathway, aspartate => lysine (M00527)
